Biotin biosynthesis in Allotamlana fucoidanivorans

Class: Cofactor biosynthesis. Proteins placed by automatic annotation (unreviewed entries).

Sub-pathway: 7,8-diaminononanoate from 8-amino-7-oxononanoate (SAM route)
Step 1 of 1: adenosylmethionine--8-amino-7-oxononanoate transaminase (EC 2.6.1.62). Genes: bioA (FGF67_00175, A0A5C4ST84)
  (8S)-8-amino-7-oxononanoate + S-adenosyl-L-methionine = S-adenosyl-4-methylsulfanyl-2-oxobutanoate + (7R,8S)-7,8-diammoniononanoate [RHEA:16861]

Sub-pathway: biotin from 7,8-diaminononanoate
Step 1 of 2: dethiobiotin synthase (EC 6.3.3.3). Genes: bioD (FGF67_00170, A0A5C4SS42)
  (7R,8S)-7,8-diammoniononanoate + CO2 + ATP = (4R,5S)-dethiobiotin + ADP + phosphate + 3 H(+) [RHEA:15805]
Step 2 of 2: biotin synthase (EC 2.8.1.6). Genes: bioB (FGF67_00200, A0A5C4SRF9)
  (4R,5S)-dethiobiotin + (sulfur carrier)-SH + 2 reduced [2Fe-2S]-[ferredoxin] + 2 S-adenosyl-L-methionine = (sulfur carrier)-H + biotin + 2 5'-deoxyadenosine + 2 L-methionine + 2 oxidized [2Fe-2S]-[ferredoxin] [RHEA:22060]
